5-phospho-alpha-D-ribose 1-diphosphate biosynthesis in Suicoccus acidiformans

Class: Metabolic intermediate biosynthesis. Proteins placed by automatic annotation (unreviewed entries).

Sub-pathway: 5-phospho-alpha-D-ribose 1-diphosphate from D-ribose 5-phosphate (route I)
Step 1 of 1: ribose-phosphate diphosphokinase (EC 2.7.6.1). Genes: prs (CL176_02625, A0A347WIV0), prs (CL176_11605, A0A347WND5)
  D-ribose 5-phosphate + ATP = 5-phospho-alpha-D-ribose 1-diphosphate + AMP + H(+) [RHEA:15609]

Not placed at a step:
Member: phosphopentomutase (EC 5.4.2.7). Genes: deoB (CL176_07505, A0A347WL99)
  2-deoxy-alpha-D-ribose 1-phosphate = 2-deoxy-D-ribose 5-phosphate [RHEA:27658]
  alpha-D-ribose 1-phosphate = D-ribose 5-phosphate [RHEA:18793]
